Chorismate biosynthesis in Halorhodospira halochloris

Class: Metabolic intermediate biosynthesis. Proteins placed by automatic annotation (unreviewed entries).

Sub-pathway: chorismate from D-erythrose 4-phosphate and phosphoenolpyruvate
Step 1 of 7: 3-deoxy-7-phosphoheptulonate synthase (EC 2.5.1.54). Genes: aroF-1 (HH1059_24110, A0A0X8XAV8)
  D-erythrose 4-phosphate + phosphoenolpyruvate + H2O = 7-phospho-2-dehydro-3-deoxy-D-arabino-heptonate + phosphate [RHEA:14717]
Step 2 of 7: 3-dehydroquinate synthase (EC 4.2.3.4). Genes: aroB (HH1059_01960, A0A0X8X799)
  7-phospho-2-dehydro-3-deoxy-D-arabino-heptonate = 3-dehydroquinate + phosphate [RHEA:21968]
Step 3 of 7: 3-dehydroquinate dehydratase (EC 4.2.1.10). Genes: aroQ (HH1059_01240, A0A0X8X742)
  3-dehydroquinate = 3-dehydroshikimate + H2O [RHEA:21096]
Step 4 of 7: shikimate dehydrogenase (NADP(+)) (EC 1.1.1.25). Genes: aroE (HH1059_24750, A0A0X8X6I3)
  shikimate + NADP(+) = 3-dehydroshikimate + NADPH + H(+) [RHEA:17737]
Step 5 of 7: shikimate kinase (EC 2.7.1.71). Genes: aroK (HH1059_01970, A0A0X8X754)
  shikimate + ATP = 3-phosphoshikimate + ADP + H(+) [RHEA:13121]
Step 6 of 7: 3-phosphoshikimate 1-carboxyvinyltransferase (EC 2.5.1.19). Genes: aroA (HH1059_05680, A0A110B502)
  3-phosphoshikimate + phosphoenolpyruvate = 5-O-(1-carboxyvinyl)-3-phosphoshikimate + phosphate [RHEA:21256]
Step 7 of 7: chorismate synthase (EC 4.2.3.5). Genes: aroC (HH1059_10130, A0A0X8X8Y0)
  5-O-(1-carboxyvinyl)-3-phosphoshikimate = chorismate + phosphate [RHEA:21020]
